Organism: Enhygromyxa salina. Proteins placed by automatic annotation (unreviewed entries).

Member: cysteine desulfurase (EC 2.8.1.7). Genes: iscS_2 (ENSA5_60570, A0A2S9XDP7)
  (sulfur carrier)-H + L-cysteine = (sulfur carrier)-SH + L-alanine [RHEA:43892]

Pathway: iron-sulfur cluster biosynthesis (cofactor biosynthesis) in Enhygromyxa salina.
